Organism: Aegotheles bennettii. Proteins placed by automatic annotation (unreviewed entries).

Sub-pathway: UDP-alpha-D-xylose from UDP-alpha-D-glucuronate
Step 1 of 1: UDP-glucuronate decarboxylase (EC 4.1.1.35). Genes: Uxs1 (AEGBEN_R04336, A0A7K6UBC6)
  UDP-alpha-D-glucuronate + H(+) = UDP-alpha-D-xylose + CO2 [RHEA:23916]

Pathway: UDP-alpha-D-xylose biosynthesis (nucleotide-sugar biosynthesis) in Aegotheles bennettii.
